One subsystem of EMBL GEMs Filimonas lacunae DSM 21054, a genome-scale metabolic model of Filimonas lacunae DSM 21054: 6 reactions and 5 genes.
The model file names no subsystems; reactions are grouped by the subsystem or pathway that their identifiers have in BiGG, VMH, KEGG or MetaCyc, so a group may be only a fragment of its pathway.

- Acetyl-CoA + Decanoyl CoA <=> 3-Oxododecanoyl-CoA + Coenzyme A in the cytosol. Acetyl CoA C acyltransferase  decanoyl CoA (EC 2.3.1.16), encoded by WP_076377196.1.
- Acetyl-CoA + Dodecanoyl CoA n C120CoA <=> 3-Oxotetradecanoyl-CoA + Coenzyme A in the cytosol. Acetyl CoA C acyltransferase  dodecanoyl CoA, encoded by WP_076377196.1.
- O2 + 2 2-Methylbutanoyl-CoA => 2 H2O + 2 Trans-2-Methylbut-2-enoyl-CoA in the cytosol. Acyl CoA dehydrogenase  2 methylbutnoyl CoA (EC 1.3.99.2), encoded by WP_076375362.1 or WP_076376760.1.
- Nicotinamide adenine dinucleotide + Decanoyl CoA <=> Trans-Dec-2-enoyl-CoA + H+ + Nicotinamide adenine dinucleotide - reduced in the cytosol. Acyl CoA dehydrogenase  decanoyl CoA (EC 1.1.1, 1.3.99.3), encoded by WP_076375362.1 or WP_076379340.1.
- Nicotinamide adenine dinucleotide + Dodecanoyl CoA n C120CoA <=> H+ + Nicotinamide adenine dinucleotide - reduced + Trans Dodec 2 enoyl CoA in the cytosol. Acyl CoA dehydrogenase  dodecanoyl CoA, encoded by WP_076375362.1 or WP_076379340.1.
- Nicotinamide adenine dinucleotide + 3-Hydroxy-2-methylpropanoate => H+ + Nicotinamide adenine dinucleotide - reduced + S Methylmalonate semialdehyde in the cytosol. 3 hydroxyacyl CoA dehydrogenase, encoded by WP_076374981.1.

Subsystem: Lipids